Organism: Homo sapiens
Evidence: text mining, prediction, high-throughput screens or automatic expansion of pathway diagrams; not curated as such by hand

Text-mined or predicted regulation:
- AKT1 (RAC-alpha serine/threonine-protein kinase) acts on [this gene product] [NetworKIN; PMID 17570479]
- CDK2 (Cyclin-dependent kinase 2) acts on [this gene product] [NetworKIN; PMID 17570479]
- CSNK1A1 (Casein kinase I isoform alpha) acts on [this gene product] [NetworKIN; PMID 17570479]
- CSNK1E (Casein kinase I isoform epsilon) acts on [this gene product] [NetworKIN; PMID 17570479]
- GSK3B (Glycogen synthase kinase-3 beta) acts on [this gene product] [NetworKIN; PMID 17570479]
- MAPK8 (Mitogen-activated protein kinase 8) acts on [this gene product] [NetworKIN; PMID 17570479]
- PRKACB (cAMP-dependent protein kinase catalytic subunit beta) acts on [this gene product] [NetworKIN; PMID 17570479]
- PRKCB (Protein kinase C beta type) acts on [this gene product] [NetworKIN; PMID 17570479]
- PRKG1 (cGMP-dependent protein kinase 1) acts on [this gene product] [NetworKIN; PMID 17570479]
- RPS6KA3 (Ribosomal protein S6 kinase alpha-3) acts on [this gene product] [NetworKIN; PMID 17570479]
- Transcription factors without a cited paper, each regulates transcription of [this gene product]: CBX2, REST [ReMap, DoRothEA confidence D]; CEBPA, CTCF, E2F1, EGR1, FOS, GATA3, PRDM14, RUNX1, SOX2, STAT1, ZNF263 [PAZAR, DoRothEA confidence D]
- Phosphorylation at Ser440 by AKT1 [KEA; PMID 17570479]; PRKCB [KEA; PMID 17570479]; RPS6KA3 [KEA; PMID 17570479]

Target: DLGAP2
Identifier: Q9P1A6
Protein name: DLG-associated protein 2